Organism: Cardamine hirsuta
Source: MapMan bin assignment (PLAZA 5.0)

Component MCM2 (1):
CARHR036120

Component MCM3 (1):
CARHR175520

Component MCM4 (1):
CARHR106680

Component MCM5 (1):
CARHR104070

Component MCM6 (1):
CARHR178260

Component MCM7 (1):
CARHR249620

Associated component ETG1 (1):
CARHR135660

Associated component BICE1 (1):
CARHR252140

MapMan bin: Cell cycle organisation > DNA replication > preinitiation > MCM replicative DNA helicase complex
Identifier: 13.2.1.2
Parent bin: Cell cycle organisation > DNA replication > preinitiation
Child terms with annotated genes: Cell cycle organisation > DNA replication > preinitiation > MCM replicative DNA helicase complex > component MCM2 (1); Cell cycle organisation > DNA replication > preinitiation > MCM replicative DNA helicase complex > component MCM3 (1); Cell cycle organisation > DNA replication > preinitiation > MCM replicative DNA helicase complex > component MCM4 (1); Cell cycle organisation > DNA replication > preinitiation > MCM replicative DNA helicase complex > component MCM5 (1); Cell cycle organisation > DNA replication > preinitiation > MCM replicative DNA helicase complex > component MCM6 (1); Cell cycle organisation > DNA replication > preinitiation > MCM replicative DNA helicase complex > component MCM7 (1); Cell cycle organisation > DNA replication > preinitiation > MCM replicative DNA helicase complex > associated component ETG1 (1); Cell cycle organisation > DNA replication > preinitiation > MCM replicative DNA helicase complex > associated component BICE1 (1)
